A KEGG organism pathway
Organism: Saccharolobus solfataricus P2 (Prokaryotes > Archaea > Thermoproteota > Saccharolobus)
Genes are placed on KEGG's reference pathway by orthology. The organism may not use every step.

## Reactions
* 1-Hydroxymethylnaphthalene => 1-Naphthaldehyde. 1-Hydroxymethylnaphthalene + NAD+ <=> 1-Naphthaldehyde + NADH + H+ (R06917, EC 1.1.1.1). Catalysed by alcohol dehydrogenase: adh-3 (SSO1220); alcohol dehydrogenase, propanol-preferring: adh-3 (SSO1220), adh-9 (SSO2501), adh-10 (SSO2536).
* (2-Naphthyl)methanol => 2-Naphthaldehyde. (2-Naphthyl)methanol + NAD+ <=> 2-Naphthaldehyde + NADH + H+ (R06927, EC 1.1.1.1). Catalysed by alcohol dehydrogenase: adh-3; alcohol dehydrogenase, propanol-preferring: adh-3, adh-9, adh-10.

This pathway is Naphthalene degradation - Saccharolobus solfataricus P2.
KEGG pathway sso00626
Class: Metabolism > Xenobiotics biodegradation and metabolism
